Citric Acid Cycle in Nitrosomonas communis Nm2
Subsystem of EMBL GEMs Nitrosomonas communis Nm2, a genome-scale metabolic model of Nitrosomonas communis Nm2. It holds 11 reactions and 18 genes.
The model file names no subsystems; reactions are grouped by the subsystem or pathway that their identifiers have in BiGG, VMH, KEGG or MetaCyc, so a group may be only a fragment of its pathway.

reaction | equation | compartment | EC | gene rule | PMID
AKGDb: Oxoglutarate dehydrogenase (dihydrolipoamide S-succinyltransferase) | Coenzyme A + S Succinyldihydrolipoamide => Succinyl-CoA + Dihydrolipoamide | cytosol | 2.3.1.61 | WP_046851068.1 | -
SUCOAS: Succinyl-CoA synthetase (ADP-forming) | ATP + Coenzyme A + Succinate <=> ADP + Phosphate + Succinyl-CoA | cytosol | 6.2.1.5 | (WP_046849145.1 and WP_046849146.1) or (WP_046849878.1 and WP_046849879.1) | -
FUM: Fumarase | Fumarate + H2O <=> L-Malate | cytosol | 4.2.1.2 | WP_046850244.1 | -
MDH: Malate dehydrogenase | L-Malate + Nicotinamide adenine dinucleotide <=> H+ + Nicotinamide adenine dinucleotide - reduced + Oxaloacetate | cytosol | 1.1.1.37 | WP_046849678.1 or WP_046850310.1 | -
CS: Citrate synthase | Acetyl-CoA + H2O + Oxaloacetate => Citrate + Coenzyme A + H+ | cytosol | 2.3.3.3 | WP_046851066.1 | -
ACONT: Aconitase | Citrate <=> Isocitrate | cytosol | 4.2.1.3 | WP_046850655.1 | -
ACONTb: Aconitase (half-reaction B, Isocitrate hydro-lyase) | Cis-Aconitate + H2O <=> Isocitrate | cytosol | 4.2.1.3 | WP_046850655.1 | -
ICDHyr: Isocitrate dehydrogenase (NADP) | Isocitrate + Nicotinamide adenine dinucleotide phosphate <=> 2-Oxoglutarate + CO2 + Nicotinamide adenine dinucleotide phosphate - reduced | cytosol | 1.1.1.42 | WP_046851029.1 | -
AKGDH: 2-Oxogluterate dehydrogenase | 2-Oxoglutarate + Coenzyme A + Nicotinamide adenine dinucleotide => CO2 + Nicotinamide adenine dinucleotide - reduced + Succinyl-CoA | cytosol | 2.3.1.61 | (WP_046850750.1 and WP_046851067.1 and WP_046851068.1) or (WP_046850927.1 and WP_046851067.1 and WP_046851068.1) | -
ACONTa: Aconitase (half-reaction A, Citrate hydro-lyase) | Citrate <=> Cis-Aconitate + H2O | cytosol | 4.2.1.3 | WP_046850655.1 | -
SUCD1: Succinate dehydrogenase | Flavin adenine dinucleotide reduced + Fumarate => Flavin adenine dinucleotide oxidized + Succinate | cytosol | 1.3.5.1 | WP_046849058.1 and WP_046849059.1 and WP_046849060.1 and WP_046851064.1 | -